Lysine metabolism in Eggerthella lenta 326I6NA
Subsystem of AGORA2 Eggerthella lenta 326I6NA, a genome-scale metabolic model of Eggerthella lenta 326I6NA, version 2.01. It holds 4 reactions and 8 genes.

1. Lysine biosynthesis AAA pathway 2/AcetylCoA to Lysine
   N2-Acetyl-L-aminoadipyl-delta-phosphate + NADPH => N2-Acetyl-L-aminoadipate semialdehyde + NADP+ + phosphate  (cytosol)
   Genes: Eggerthella_lenta_326I6NA.CDS.1036_CDS or Eggerthella_lenta_326I6NA.CDS.1036
   MetaNetX MNXR22677

2. N2-(D-1-carboxylethyl)-L-lysine:NADP+ oxidoreductase (L-lysine-forming)
   H2O + Lysopine + NADP+ <=> H+ + L-lysine + NADPH + Pyruvate  (cytosol)
   Genes: Eggerthella_lenta_326I6NA.CDS.2493_CDS or Eggerthella_lenta_326I6NA.CDS.2493

3. diaminopimelate decarboxylase, EC 4.1.1.20
   meso-2,6-Diaminoheptanedioate + H+ => CO2 + L-lysine  (cytosol)
   Genes: Eggerthella_lenta_326I6NA.CDS.1267_CDS or Eggerthella_lenta_326I6NA.CDS.1938 or Eggerthella_lenta_326I6NA.CDS.1267 or Eggerthella_lenta_326I6NA.CDS.1938_CDS
   MetaNetX MNXR1430

4. L-2-Amino-6-oxopimelate conversion to 2,3,4,5-Tetrahydrodipicolinate (spontaneous)
   L-2-Amino-6-oxopimelate => H2O + H+ + 2,3,4,5-Tetrahydrodipicolinate  (cytosol)
   MetaNetX MNXR15641